One subsystem of 2490633.3 (emmamglass/ProbioticsAndWomensHealth), a genome-scale metabolic model of Streptococcus periodonticum: 11 reactions and 11 genes.
The model file names no subsystems; reactions are grouped by the subsystem or pathway that their identifiers have in BiGG, VMH, KEGG or MetaCyc, so a group may be only a fragment of its pathway.
Gene identifiers with a prefix, such as nfa:NFA_41970, appear to be sequence matches in KEGG and can belong to other species.

1. 3-oxo-5,6-dehydrosuberyl-CoA thiolase, EC 2.3.1.16
   (5Z)-7-carboxy-3-oxohept-5-enoyl-CoA + CoA ⇌ 5-Carboxy-2-pentenoyl-CoA + Acetyl-CoA  (cytosol)
   Genes: nfa:NFA_41970

2. Acetaldehyde Dehydrogenase (Acetylating), EC 1.2.1.10
   NAD + CoA + Acetaldehyde ⇌ NADH + Acetyl-CoA + H+  (cytosol)
   Genes: sang:SAIN_0081

3. Succinyl-CoA:acetyl-CoA C-acyltransferase, EC 2.3.1.-, 2.3.1.16, 2.3.1.174
   Acetyl-CoA + Succinyl-CoA ⇌ 3-Oxoadipyl-CoA + CoA  (cytosol)

4. 3-Hydroxyadipyl-Coa Dehydrogenase, EC 1.1.1.157, 1.1.1.35
   NAD + (3S)-3-Hydroxyadipyl-CoA ⇌ 3-Oxoadipyl-CoA + NADH + H+  (cytosol)
   Genes: spei:EHW89_04625

5. 2,3-Dehydroadipyl-Coa Hydratase, EC 4.2.1.17
   (3S)-3-Hydroxyadipyl-CoA ⇌ H2O + 5-Carboxy-2-pentenoyl-CoA  (cytosol)
   Genes: dex:HWD60_13890

6. 2-(1,2-Epoxy-1,2-Dihydrophenyl)Acetyl-Coa Isomerase, EC 5.3.3.18
   2-Oxepin-2(3H)-ylideneacetyl-CoA → 2-(1,2-Epoxy-1,2-dihydrophenyl)acetyl-CoA  (cytosol)
   Genes: nfa:NFA_41970

7. Phenylalanine Transaminase, EC 2.6.1.1, 2.6.1.5, 2.6.1.57
   L-Glutamate + Phenylpyruvate ⇌ 2-Oxoglutarate + L-Phenylalanine  (cytosol)
   Genes: mdv:C5Q96_00430

8. L-Phenylalanine:oxygen 2-oxidoreductase (decarboxylating), EC 1.11.1.21, 1.11.1.7, 1.13.12.9
   O2 + L-Phenylalanine → 2-Phenylacetamide + H2O + CO2  (cytosol)

9. 2-phenylacetamide amidohydrolase, EC 3.5.1.4
   2-Phenylacetamide + H2O + H+ ⇌ NH3 + PACT  (cytosol)
   Genes: fbt:D770_25305 or lagg:B0E33_10030 or vei:Veis_0353

10. Phenylacetate-Coa Ligase, EC 6.2.1.30
   PACT + ATP + CoA → Phenylacetyl-CoA + PPi + AMP + 2 H+  (cytosol)
   Genes: dba:Dbac_1405 or dwd:DSCW_47150

11. Caffeoyl-CoA O-methyltransferase, EC 2.1.1.104
   Caffeoyl-CoA + S-Adenosyl-L-methionine ⇌ Feruloyl-CoA + S-Adenosyl-homocysteine + H+  (cytosol)
   Genes: sgn:SGRA_1551

Genes: nfa:NFA_41970, dba:Dbac_1405, dwd:DSCW_47150, fbt:D770_25305, lagg:B0E33_10030, vei:Veis_0353, sang:SAIN_0081, mdv:C5Q96_00430, sgn:SGRA_1551, dex:HWD60_13890, spei:EHW89_04625

Subsystem: Phenylalanine metabolism